Organism: Malus domestica
Source: MapMan bin assignment (PLAZA 5.0)

Genes assigned to this bin (2):
- MD05G1248900
- MD10G1229400

MapMan bin: Carbohydrate metabolism > nucleotide sugar biosynthesis > UDP-N-acetylglucosamine biosynthesis > de novo biosynthesis > UDP-N-acetylglucosamine pyrophosphorylase
Identifier: 3.13.9.1.4
Parent bin: Carbohydrate metabolism > nucleotide sugar biosynthesis > UDP-N-acetylglucosamine biosynthesis > de novo biosynthesis
